MapMan bin: Enzyme classification > EC_1 oxidoreductases > EC_1.14 oxidoreductase acting on paired donor with incorporation or reduction of molecular oxygen
Species: Oryza sativa Japonica Group
Database: MapMan bin assignment (MapMan store resource 541)
Identifier: 50.1.13
Parent bin: Enzyme classification > EC_1 oxidoreductases

Genes assigned to this bin (327):
LOC107275594, LOC107275607, LOC107275644, LOC107275737, LOC107275783, LOC107275899, LOC107276313, LOC107276416, LOC107276432, LOC107276444, LOC107276532, LOC107276560, LOC107277128, LOC107277133, LOC107277284, LOC107277469, LOC107277903, LOC107278325, LOC107278383, LOC112935987, LOC112936066, LOC136356232, LOC4323921, LOC4324603, LOC4324604,
LOC4324605, LOC4324690, LOC4325337, LOC4325338, LOC4325383, LOC4325384, LOC4325449, LOC4326420, LOC4326475, LOC4326481, LOC4326482, LOC4326657, LOC4326659, LOC4326660, LOC4326661, LOC4326663, LOC4326664, LOC4326694, LOC4326767, LOC4326925, LOC4326926, LOC4327181, LOC4327182, LOC4327183, LOC4327184,
LOC4327537, LOC4327538, LOC4327539, LOC4328033, LOC4328530, LOC4328531, LOC4328532, LOC4328533, LOC4328535, LOC4328536, LOC4328542, LOC4328543, LOC4328544, LOC4328732, LOC4329011, LOC4329022, LOC4329166, LOC4329324, LOC4329329, LOC4329422, LOC4329425, LOC4329427, LOC4329541, LOC4329721, LOC4329722,
LOC4329723, LOC4329725, LOC4329726, LOC4329730, LOC4329865, LOC4329894, LOC4331202, LOC4331557, LOC4331568, LOC4331569, LOC4332107, LOC4332251, LOC4332252, LOC4332919, LOC4332937, LOC4332938, LOC4333118, LOC4333208, LOC4333363, LOC4333365, LOC4333368, LOC4333404, LOC4333459, LOC4333585, LOC4333623,
LOC4333774, LOC4334183, LOC4334184, LOC4334186, LOC4334792, LOC4334835, LOC4334866, LOC4334886, LOC4334992, LOC4335062, LOC4335063, LOC4335069, LOC4335091, LOC4335096, LOC4335099, LOC4335758, LOC4336116, LOC4336179, LOC4336431, LOC4336709, LOC4336711, LOC4336712, LOC4336728, LOC4337180, LOC4337325,
LOC4337327, LOC4337528, LOC4337874, LOC4337986, LOC4338594, LOC4338753, LOC4338845, LOC4339312, LOC4339836, LOC4339998, LOC4340216, LOC4340290, LOC4340292, LOC4340297, LOC4340369, LOC4340667, LOC4340714, LOC4340800, LOC4340907, LOC4340915, LOC4341116, LOC4341117, LOC4341447, LOC4341623, LOC4341624,
LOC4341626, LOC4341627, LOC4341630, LOC4341631, LOC4341806, LOC4342182, LOC4342731, LOC4342734, LOC4342954, LOC4343032, LOC4343126, LOC4343391, LOC4343392, LOC4343395, LOC4343396, LOC4343397, LOC4343399, LOC4343840, LOC4344022, LOC4344023, LOC4344024, LOC4344089, LOC4344445, LOC4344448, LOC4344449,
LOC4344451, LOC4344671, LOC4345110, LOC4345475, LOC4345477, LOC4345480, LOC4345583, LOC4345751, LOC4345786, LOC4345848, LOC4345985, LOC4345986, LOC4345988, LOC4346234, LOC4346237, LOC4346490, LOC4346556, LOC4346594, LOC4346827, LOC4346830, LOC4346928, LOC4347175, LOC4347176, LOC4347207, LOC4347208,
LOC4347650, LOC4347661, LOC4347687, LOC4348078, LOC4348095, LOC4348167, LOC4348172, LOC4348175, LOC4348188, LOC4348498, LOC4348574, LOC4348720, LOC4348721, LOC4349105, LOC4349111, LOC4349112, LOC4349156, LOC4349164, LOC4349165, LOC4349166, LOC4349360, LOC4349361, LOC4349365, LOC4349369, LOC4349721,
LOC4350299, LOC4350483, LOC4350534, LOC4350979, LOC4351345, LOC4351438, LOC4351736, LOC4351945, LOC4352333, LOC4352644, LOC9266216, LOC9266228, LOC9266251, LOC9266682, LOC9266794, LOC9267058, LOC9267293, LOC9267354, LOC9267648, LOC9268939, LOC9268990, LOC9269224, LOC9269416, LOC9269469, LOC9269865,
LOC9270282, LOC9270348, LOC9270528, LOC9270590, LOC9270900, LOC9271449, LOC9271617, LOC9271796, LOC9272160, LOC9272564, LOC_Os01g36294, LOC_Os01g36350, LOC_Os01g50570, LOC_Os01g58950, LOC_Os01g58990, LOC_Os01g59050, LOC_Os01g72270, LOC_Os02g09190, LOC_Os02g09270, LOC_Os02g09310, LOC_Os02g09330, LOC_Os02g29720, LOC_Os02g30090, LOC_Os02g30110, LOC_Os02g38930,
LOC_Os03g04640, LOC_Os03g25500, LOC_Os03g37080, LOC_Os03g39540, LOC_Os03g40610, LOC_Os03g53060, LOC_Os03g61980, LOC_Os04g08836, LOC_Os04g18380, LOC_Os04g27020, LOC_Os04g40470, LOC_Os05g05670, LOC_Os05g33590, LOC_Os05g35000, LOC_Os06g07914, LOC_Os06g07941, LOC_Os06g08014, LOC_Os06g08960, LOC_Os06g09220, LOC_Os06g10260, LOC_Os06g14390, LOC_Os06g30179, LOC_Os06g42610, LOC_Os06g43350, LOC_Os06g43440,
LOC_Os06g43510, LOC_Os06g43520, LOC_Os07g11890, LOC_Os07g19130, LOC_Os07g23710, LOC_Os07g33540, LOC_Os07g37980, LOC_Os08g01470, LOC_Os08g01480, LOC_Os08g05610, LOC_Os08g16320, LOC_Os08g30150, LOC_Os09g08920, LOC_Os09g36070, LOC_Os10g09100, LOC_Os10g12080, LOC_Os10g19140, LOC_Os10g37034, LOC_Os10g37070, LOC_Os10g40934, LOC_Os11g02710, LOC_Os11g03510, LOC_Os11g04310, LOC_Os11g28060, LOC_Os12g09500,
LOC_Os12g18820, LOC_Os12g39310
